# Glyoxylate and dicarboxylate metabolism - Prosthecochloris aestuarii
KEGG pathway paa00630
Organism: Prosthecochloris aestuarii (Prokaryotes > Bacteria > Chlorobiota > Prosthecochloris)
Genes are placed on KEGG's reference pathway by orthology. The organism may not use every step.
Class: Metabolism > Carbohydrate metabolism

Glyoxylate cycle (module M00012, partly present)
1) Acetyl-CoA + Oxaloacetate <=> Citrate. Citrate + CoA <=> Acetyl-CoA + H2O + Oxaloacetate (R00351, EC 2.3.3.1). Catalysed by citrate synthase: Paes_1870.
2) Citrate <=> cis-Aconitate. Citrate <=> cis-Aconitate + H2O (R01325, EC 4.2.1.3). Catalysed by aconitate hydratase: Paes_2215; aconitate hydratase 2 / 2-methylisocitrate dehydratase: Paes_0695.
3) cis-Aconitate <=> Isocitrate. Isocitrate <=> cis-Aconitate + H2O (R01900, EC 4.2.1.3). Catalysed by aconitate hydratase: Paes_2215; aconitate hydratase 2 / 2-methylisocitrate dehydratase: Paes_0695.
4) Isocitrate => Glyoxylate. Reaction R00479. No gene is listed for this step.
5) Acetyl-CoA + Glyoxylate => (S)-Malate. Reaction R00472 or R00473 then R10612. No gene is listed for this step.
6) (S)-Malate <=> Oxaloacetate. (S)-Malate + NAD+ <=> Oxaloacetate + NADH + H+ (R00342, EC 1.1.1.37). Catalysed by malate dehydrogenase: Paes_1603.

Propanoyl-CoA metabolism, propanoyl-CoA => succinyl-CoA (module M00741, partly present)
1) Propanoyl-CoA => (S)-Methylmalonyl-CoA. Reaction R01859. No gene is listed for this step.
2) (S)-Methylmalonyl-CoA => (R)-Methylmalonyl-CoA. (R)-Methylmalonyl-CoA <=> (S)-Methylmalonyl-CoA (R02765, EC 5.1.99.1). Catalysed by methylmalonyl-CoA/ethylmalonyl-CoA epimerase: Paes_0877.
3) (R)-Methylmalonyl-CoA <=> Succinyl-CoA (R00833, EC 5.4.99.2). Catalysed by methylmalonyl-CoA mutase: Paes_0875.

Further reactions
- (2S)-Ethylmalonyl-CoA <=> (2R)-Ethylmalonyl-CoA (R09979, EC 5.1.99.1). Catalysed by methylmalonyl-CoA/ethylmalonyl-CoA epimerase: Paes_0877.
- D-Ribulose 1,5-bisphosphate => 2-Phosphoglycolate + 3-Phospho-D-glycerate. D-Ribulose 1,5-bisphosphate + Oxygen <=> 3-Phospho-D-glycerate + 2-Phosphoglycolate (R03140, EC 4.1.1.39). Catalysed by ribulose-bisphosphate carboxylase large chain: Paes_1801.
- 2-Phosphoglycolate => Glycolate. 2-Phosphoglycolate + H2O <=> Glycolate + Orthophosphate (R01334, EC 3.1.3.18). Catalysed by phosphoglycolate phosphatase: Paes_0868, Paes_0937.
- Glycine => L-Serine. 5,10-Methylenetetrahydrofolate + Glycine + H2O <=> Tetrahydrofolate + L-Serine (R00945, EC 2.1.2.1). Catalysed by glycine hydroxymethyltransferase: Paes_0584.
- Glycine => Ammonia. Glycine + Tetrahydrofolate + NAD+ <=> 5,10-Methylenetetrahydrofolate + Ammonia + CO2 + NADH + H+ (R01221, EC 1.4.1.27). Catalysed by glycine cleavage system P protein (glycine dehydrogenase) subunit 1: Paes_0535; glycine cleavage system P protein (glycine dehydrogenase) subunit 2: Paes_0171; dihydrolipoyl dehydrogenase: Paes_1439; glycine cleavage system T protein (aminomethyltransferase): Paes_1817; glycine cleavage system H protein: Paes_0534.
- L-Glutamate => L-Glutamine. ATP + L-Glutamate + Ammonia <=> ADP + Orthophosphate + L-Glutamine (R00253, EC 6.3.1.2). Catalysed by glutamine synthetase: Paes_1521.
- Acetate => Acetyl-CoA. ATP + Acetate + CoA <=> AMP + Diphosphate + Acetyl-CoA (R00235, EC 6.2.1.1). Catalysed by acetyl-CoA synthetase: Paes_0504.
- N-Formylderivatives => Formate. 10-Formyltetrahydrofolate + H2O <=> Formate + Tetrahydrofolate (R00944, EC 3.5.1.10). Catalysed by formyltetrahydrofolate deformylase: Paes_1668.

Compounds on the reference map, across all species
Oxygen; CO2; Ammonia; Pyruvate; Acetyl-CoA; L-Glutamate; 2-Oxoglutarate; Hydrogen peroxide; Acetate; Oxaloacetate; Glycine; Succinate; Glyoxylate; Formate; L-Glutamine; L-Serine; Succinyl-CoA; Propanoyl-CoA; Glycerone phosphate; Butanoyl-CoA; (S)-Malate; Citrate; Glycolate; Hydroxypyruvate; 3-Phospho-D-glycerate; Oxalate; D-Glycerate; Glycolaldehyde; Isocitrate; Oxalyl-CoA; Acetoacetyl-CoA; cis-Aconitate; meso-Tartaric acid; 2-Phospho-D-glycerate; (S)-Methylmalonyl-CoA; Formyl-CoA; Crotonoyl-CoA; Pentanoyl-CoA; (R,R)-Tartaric acid; Dihydroxyfumarate; 2-Phosphoglycolate; 4-Hydroxy-2-oxoglutarate; 2-Hydroxy-3-oxopropanoate; D-Ribulose 1,5-bisphosphate; (R)-Methylmalonyl-CoA; Ethylene glycol; Mesaconate; 3-Ethylmalate; 3-Oxalomalate; 3-Propylmalate; Formyl phosphate; 2-Hydroxy-3-oxoadipate; 2-Hydroxy-3-oxosuccinate; trans-2,3-Epoxysuccinate; (R)-3-Hydroxybutanoyl-CoA; L-threo-3-Methylaspartate; L-Malyl-CoA; L-erythro-3-Methylmalyl-CoA; 2-Methylfumaryl-CoA; N-Formylderivatives; (2S)-Ethylmalonyl-CoA; (2S)-Methylsuccinyl-CoA; (2R)-Ethylmalonyl-CoA; D-Ribulose 1-phosphate

Modules complete in this genome
- Glycine cleavage system (M00621)

Related pathways
- Glycolysis / Gluconeogenesis; Citrate cycle (TCA cycle); Pentose phosphate pathway; Ascorbate and aldarate metabolism; Fatty acid degradation; Purine metabolism; Alanine, aspartate and glutamate metabolism; Glycine, serine and threonine metabolism; Pyruvate metabolism; Carbon fixation by Calvin cycle; Vitamin B6 metabolism; Nitrogen metabolism
